Organism: Medicago truncatula
Source: MapMan bin assignment (PLAZA 5.0)

Genes assigned to this bin (1):
- Medtr3g078370

MapMan bin: Protein biosynthesis > organelle machinery > mitochondrial ribosome > small ribosomal subunit proteome > component mtRPS9
Identifier: 17.7.1.2.7
Parent bin: Protein biosynthesis > organelle machinery > mitochondrial ribosome > small ribosomal subunit proteome
